Mycolic acid biosynthesis in Actinokineospora alba

Class: Lipid metabolism. Proteins placed by automatic annotation (unreviewed entries).

Member: enoyl-[acyl-carrier-protein] reductase (NADH) (EC 1.3.1.9). Genes: SAMN05192558_12019 (A0A1H0WDJ8)
  a 2,3-saturated acyl-[ACP] + NAD(+) = a (2E)-enoyl-[ACP] + NADH + H(+) [RHEA:10240]
